MapMan bin: Protein homeostasis > protein quality control > cytosolic  Hsp70 chaperone system > nucleotide exchange factor (FES1)
Species: Glycine max
Database: MapMan bin assignment (PLAZA 5.0)
Identifier: 19.1.5.3
Parent bin: Protein homeostasis > protein quality control > cytosolic  Hsp70 chaperone system

Genes assigned to this bin (2):
- LOC100779530 (hsp70 nucleotide exchange factor fes1)
- LOC100803376 (hsp70 nucleotide exchange factor fes1)
